Glycosaminoglycan metabolism

Organism: Drosophila melanogaster
Source: Reactome R-DME-1630316; GO: glycosaminoglycan metabolic process (GO:0030203)

Inferred computationally, by protein orthology, from the curated human pathway; names of forms and residue numbers follow that pathway's proteins.

Parent pathway: Carbohydrate metabolism
Contains the pathways:
- Heparan sulfate/heparin (HS-GAG) metabolism
- Chondroitin sulfate/dermatan sulfate metabolism
- Keratan sulfate/keratin metabolism
- Hyaluronan metabolism
- Transport and metabolism of PAPS
- Glycosaminoglycan-protein linkage region biosynthesis

References, PMID: 18201392, 820626

Participating genes (sub-pathways included) (72): CG13937, CG14024, CG14309, CG15117, CG15312, CG15385, CG18095, CG18278, CG30036, CG30037, CG3038, CG31637, CG31743, CG32055, CG3253, CG33543, CG3631, CG6928, CG9550, Chpf, Chsy, Csgalnact, CtsL1, CtsL4, DIP-alpha, DIP-beta, DIP-delta, DIP-gamma, DIP-kappa, DIP-lambda, DIP-theta, DIP-zeta, Ect3, Gal, GalT1, GlcAT-I, GlcAT-P, GlcAT-S, Hs2st, Hs3st-A, Hs3st-B, Hs6st, Ids, Idua, Lac, MFS10, Naglu, Nrg, Papss, Papst2, Prestin, SP2353, Sdc, Sgsh, Uxs, beta3GalTII, beta4GalNAcTA, beta4GalNAcTB, beta4GalT7, botv, brn, dally, dlp, fipi, frc, kon, oxt, pip, sfl, sll, sotv, ttv